DUMP biosynthesis in Bicyclus anynana

Class: Pyrimidine metabolism. Proteins placed by automatic annotation (unreviewed entries).

Sub-pathway: dUMP from dCTP (dUTP route)
Step 2 of 2: dUTP diphosphatase (EC 3.6.1.23). Genes: LOC112051163 (A0A6J1NQE5)
  dUTP + H2O = dUMP + diphosphate + H(+) [RHEA:10248]
